Organism: Digitaria exilis
Source: MapMan bin assignment (PLAZA 5.0)

Genes assigned to this bin (2):
- Dexi5A01G0004810
- Dexi5B01G0005410

MapMan bin: Secondary metabolism > terpenoids > methylerythritol phosphate (MEP) pathway > 4-hydroxy-3-methylbut-2-enyl diphosphate synthase
Identifier: 9.1.2.7
Parent bin: Secondary metabolism > terpenoids > methylerythritol phosphate (MEP) pathway
